A KEGG organism pathway
Organism: Micromonas commoda (Eukaryotes > Plants > Green algae > Mamiellophyceae)
Genes are placed on KEGG's reference pathway by orthology. The organism may not use every step.

[Genes]
- MICPUN_55217: predicted protein [K03123]
- MICPUN_64743: predicted protein [K03124]
- MICPUN_91006: transcription elongation-nucleosome displacement protein [K03120]
- MICPUN_62240: histone acetyltransferase [K03125; EC 2.3.1.48, 2.7.11.1]
- MICPUN_100979: predicted protein [K03128]
- TAF10 (MICPUN_113186): transcription initiation factor TFIID sub.10 [K03134]
- MICPUN_55886: TATA binding protein associated factor 5 protein [K03130]
- MICPUN_113393: transcription initiation factor subunit A [K03126]
- MICPUN_67311: predicted protein [K03131]
- MICPUN_102880: transcription initiation factor IID, 31kD subunit [K03133]
- TAF11.1 (MICPUN_113726): transcription initiation factor TFIID subunit 1 [K03135]
- MICPUN_50313: predicted protein [K03127]
- MICPUN_104196: predicted protein [K14651]
- MICPUN_61733: transcription initiation factor IIE, alpha subunit [K03136]
- MICPUN_60272: predicted protein [K03137]
- CUPC19 (MICPUN_50350): hypothetical protein [K03138]
- MICPUN_63654: predicted protein [K03139; EC 5.6.2.-]
- MICPUN_55769: predicted protein [K03142]
- TFB4 (MICPUN_54965): RNA polymerase II transcription factor B subunit 4 [K03143]
- MICPUN_68288: predicted protein [K03144]
- MICPUN_77343: predicted protein [K10843; EC 5.6.2.4]
- MICPUN_56496: predicted protein [K10844; EC 5.6.2.3]
- MICPUN_79527: predicted protein [K10845]
- CDKD (MICPUN_96962): predicted protein [K02202; EC 2.7.11.22, 2.7.11.23]
- MICPUN_63142: predicted protein [K10842]
- MICPUN_64801: predicted protein [K06634]

Name of this pathway: Basal transcription factors - Micromonas commoda
KEGG pathway mis03022
Class: Genetic Information Processing > Transcription
